A KEGG organism pathway
Organism: Chlorobium phaeovibrioides (Prokaryotes > Bacteria > Chlorobiota > Chlorobium)
Genes are placed on KEGG's reference pathway by orthology. The organism may not use every step.

## Reaction sequence 1 (genes listed for only part of it)
1) Pyruvate => (R)-2-Methylmalate. Reaction R07399. No gene is listed for this step.
2) (R)-2-Methylmalate <=> 2-Methylmaleate. (R)-2-Methylmalate <=> 2-Methylmaleate + H2O (R03896, EC 4.2.1.35). Catalysed by 3-isopropylmalate/(R)-2-methylmalate dehydratase large subunit: Cvib_1175; 3-isopropylmalate/(R)-2-methylmalate dehydratase small subunit: Cvib_1176.
3) 2-Methylmaleate <=> D-erythro-3-Methylmalate. 2-Methylmaleate + H2O <=> D-erythro-3-Methylmalate (R03898, EC 4.2.1.35). Catalysed by 3-isopropylmalate/(R)-2-methylmalate dehydratase large subunit: Cvib_1175; 3-isopropylmalate/(R)-2-methylmalate dehydratase small subunit: Cvib_1176.
4) D-erythro-3-Methylmalate <=> 2-Oxobutanoate. 2-Oxobutanoate + CO2 + NADH + H+ <=> D-erythro-3-Methylmalate + NAD+ (R00994, EC 1.1.1.85). Catalysed by 3-isopropylmalate dehydrogenase: Cvib_1173.

## Further reactions
  Pyruvate => (S)-2-Acetolactate. (S)-2-Acetolactate + CO2 <=> 2 Pyruvate (R00226, EC 2.2.1.6). Catalysed by acetolactate synthase I/II/III large subunit: Cvib_1170; acetolactate synthase I/III small subunit: Cvib_1171.
  Itaconate <=> Itaconyl-CoA. ATP + Itaconate + CoA <=> ADP + Orthophosphate + Itaconyl-CoA (R02404, EC 6.2.1.5). Catalysed by succinyl-CoA synthetase alpha subunit: Cvib_1529; succinyl-CoA synthetase beta subunit: Cvib_0553.

Name of this pathway: C5-Branched dibasic acid metabolism - Chlorobium phaeovibrioides
KEGG pathway pvi00660
Class: Metabolism > Carbohydrate metabolism
